Lipoprotein biosynthesis (signal peptide cleavage) in Vibrio casei

Class: Protein modification. Proteins placed by automatic annotation (unreviewed entries).

Other members. Genes: lspA (CIK83_02615, A0A368LLD1)
